One subsystem of 2026240.29 (emmamglass/ProbioticsAndWomensHealth), a genome-scale metabolic model of Klebsiella quasivariicola: 18 reactions and 11 genes.
The model file names no subsystems; reactions are grouped by the subsystem or pathway that their identifiers have in BiGG, VMH, KEGG or MetaCyc, so a group may be only a fragment of its pathway.
Gene identifiers with a prefix, such as kqu:AVR78_19340, appear to be sequence matches in KEGG and can belong to other species.

1. 2-Hydroxy-5-Methyl-Cis,Cis-Muconate 2-Oxo-5-Methyl-Cis-Muconate Isomerase, EC 5.3.2.-
   2-Hydroxy-5-methyl-cis,cis-muconate <-> 2-Oxo-5-methyl-cis-muconate  (cytosol)
   Genes: kqu:AVR78_19340 or kpn:KPN_01895 or bub:BW23_4622

2. 4-Methylbenzyl alcohol:NAD+ oxidoreductase, EC 1.1.1.90
   4-Tolylcarbinol + NAD <-> p-Tolualdehyde + NADH + H+  (cytosol)
   Genes: kqv:B8P98_12760

3. p-Methylbenzaldehyde:NADP+ oxidoreductase, EC 1.2.1.28, 1.2.1.7
   H2O + NADP + p-Tolualdehyde <-> Toluate + NADPH + 2 H+  (cytosol)
   Genes: kqv:B8P98_12900

4. rxn03603, EC 1.14.12.-
   Toluate + NADPH + O2 + H+ -> 4-Methylcyclohexa-3,5-diene-1,2-cis-diol-1-carboxylic acid + NADP  (cytosol)
   Genes: kpu:KP1_2935 or kqv:B8P98_13150 or kqv:B8P98_13145

5. Cis-1,2-Dihydroxy-4-Methylcyclohexa-3,5-Diene-1-Carboxylate:Nad+ Oxidoreductase (Decarboxylating), EC 1.3.1.67
   NAD + 4-Methylcyclohexa-3,5-diene-1,2-cis-diol-1-carboxylic acid -> 4-Methylcatechol + NADH + CO2  (cytosol)
   Genes: kqv:B8P98_13160

6. 4-Methylcatechol:oxygen 2,3-oxidoreductase(decyclizing), EC 1.13.11.2
   O2 + 4-Methylcatechol -> 2-Hydroxy-5-methyl-cis,cis-muconic semialdehyde + H+  (cytosol)
   Genes: ddr:Deide_17370

7. Cis-1,2-Dihydroxy-4-Methylcyclohexa-3,5-Diene-1-Carboxylate:Nadp+ Oxidoreductase (Decarboxylating), EC 1.3.1.67
   NADP + 4-Methylcyclohexa-3,5-diene-1,2-cis-diol-1-carboxylic acid -> NADPH + CO2 + 4-Methylcatechol  (cytosol)
   Genes: kqv:B8P98_13160

8. benzoate 1,2-dioxygenase, EC 1.14.12.-
   NADH + O2 + H+ + Toluate -> 4-Methylcyclohexa-3,5-diene-1,2-cis-diol-1-carboxylic acid + NAD  (cytosol)
   Genes: kpu:KP1_2935 or kqv:B8P98_13150 or kqv:B8P98_13145

9. rxn03650, EC 1.1.1.90
   2-Methylbenzyl alcohol + NAD <-> o-Tolualdehyde + NADH + H+  (cytosol)
   Genes: kqv:B8P98_12760

10. rxn03934, EC 1.2.1.28, 1.2.1.7
   H2O + NADP + o-Tolualdehyde <-> NADPH + 2 H+ + o-Toluate  (cytosol)
   Genes: kqv:B8P98_12900

11. rxn03728, EC 1.14.12.-
   o-Toluate + NADH + O2 + H+ -> 1,2-Dihydroxy-6-methylcyclohexa-3,5-dienecarboxylate + NAD  (cytosol)
   Genes: kpu:KP1_2935 or kqv:B8P98_13150 or kqv:B8P98_13145

12. 1,2-Dihydroxy-6-Methylcyclohexa-3,5-Dienecarboxylate:Nad+ Oxidoreductase (Decarboxylating), EC 1.3.1.68
   1,2-Dihydroxy-6-methylcyclohexa-3,5-dienecarboxylate + NAD -> NADH + CO2 + 3-Methylcatechol  (cytosol)
   Genes: kqv:B8P98_13160

13. 3-Methylcatechol:oxygen 2,3-oxidoreductase(decyclizing), EC 1.13.11.2
   3-Methylcatechol + O2 -> 2-Hydroxy-6-oxo-hept-2,4-dienoate + H+  (cytosol)
   Genes: ddr:Deide_17370

14. Benzyl alcohol dehydrogenase, EC 1.1.1.90
   3-methylbenzylalcohol + NAD <-> m-Tolualdehyde + NADH + H+  (cytosol)
   Genes: kqv:B8P98_12760

15. rxn03935, EC 1.2.1.28, 1.2.1.7
   H2O + NADP + m-Tolualdehyde <-> m-toluate + NADPH + 2 H+  (cytosol)
   Genes: kqv:B8P98_12900

16. benzoate 1,2-dioxygenase, EC 1.14.12.-
   m-toluate + NADH + O2 + H+ -> 1,2-Dihydroxy-3-methylcyclohexa-3,5-dienecarboxylate + NAD  (cytosol)
   Genes: kpu:KP1_2935 or kqv:B8P98_13150 or kqv:B8P98_13145

17. 1,6-Dihydroxy-5-Methylcyclohexa-2,4-Dienecarboxylate:Nad+ Oxidoreductase (Decarboxylating), EC 1.3.1.-
   1,2-Dihydroxy-3-methylcyclohexa-3,5-dienecarboxylate + NAD -> NADH + CO2 + 3-Methylcatechol  (cytosol)
   Genes: kqv:B8P98_13160

18. Propanal:Nad+ Oxidoreductase (Coa-Acylating), EC 1.2.1.-, 1.2.1.87
   NAD + CoA + Propanal <-> NADH + H+ + Propionyl-CoA  (cytosol)
   Genes: kqv:B8P98_04975

Subsystem: Xylene degradation